One CAZy family.
Mechanism: Retaining a
Clan: GH-H
3D Structure Status: ( β / α ) 8 barrel
Catalytic Nucleophile/Base: Asp (experimental)
Catalytic Proton Donor: Glu (experimental)

Activities (name, then the residues and bonds around the reacting bond, then the reactant):
EC 3.2.1.1: amylose endo-a-1,4-glucosidase aDGlcp 1,4 aDGlcp 1,4 aDGlcp 1,4 aDGlcp H2O
EC 3.2.1.41: pullulan endo-a-1,6-glucosidase aDGlcp 1,4 aDGlcp 1,6 aDGlcp 1,4 aDGlcp H2O
Characterized enzymes:
amylase-pullulanase (Amy;Aaci_2874), EC 3.2.1.1, 3.2.1.41 - Alicyclobacillus acidocaldarius subsp. acidocaldarius DSM 446; GenBank ACV59878.1; UniProt C8WUR2, Q06307
α-amylase (AmyA4), EC 3.2.1.1 - Alicyclobacillus sp. A4 / CGMCC 3147; GenBank ADZ99363.1; UniProt F2VRZ2
amylopullanase (ApuASK; C289_2785), EC 3.2.1.1, 3.2.1.41 - Anoxybacillus ayderensis SK3-4; GenBank EPZ37192.1
amylase-pullulanase (AapT), EC 3.2.1.1, 3.2.1.41 - Bacillus sp. XAL601; GenBank BAA05832.1; UniProt Q45643, A6N9J4
amylopullulanase (ApuTS), EC 3.2.1.1, 3.2.1.41 - Geobacillus stearothermophilus TS-23; GenBank AAG44799.1; UniProt Q9EZZ4
amylopullulanase (Apu; Apu105; Gt-Apu), EC 3.2.1.1, 3.2.1.41 - Geobacillus thermoleovorans NP33; GenBank AFI70750.1; UniProt I1WWV6
amylase-pullulanase (Apu), EC 3.2.1.1, 3.2.1.41 - Thermoanaerobacter ethanolicus subsp. thermohydrosulfuricus; GenBank AAA23205.1; UniProt P16950
amylase-pullulanase (Apu;Apu-Te;TrAPU;Teth39_2173), EC 3.2.1.1, 3.2.1.41 - Thermoanaerobacter pseudethanolicus ATCC 33223; GenBank ABY95795.1; UniProt P38939, P38939
amylase-pullulanase (Apu;Apu-Ts), EC 3.2.1.1, 3.2.1.41 - Thermoanaerobacterium saccharolyticum B6A-RI; GenBank AAA19800.1; UniProt P36905
amylopullulanase (Apu;Apu-Ts) (partial), EC 3.2.1.1, 3.2.1.41 - Thermoanaerobacterium saccharolyticum NTOU1; GenBank ACR15165.1; UniProt C5IGQ7
amylase-pullulanase (AmyB), EC 3.2.1.1, 3.2.1.41 - Thermoanaerobacterium thermosulfurigenes EM1; GenBank AAB00841.1; UniProt P38536
amylopullulanase (Apu; mgs_ika_794_amypul_apu_1), EC 3.2.1.1, 3.2.1.41 - uncultured organism; GenBank WPA94123.1
amylopullulanase (Apu2; mgs_ika_3655_amypul_apu_2), EC 3.2.1.1, 3.2.1.41 - uncultured organism; GenBank WPA94117.1

Together, these records describe Glycoside Hydrolase family GH13_39.